Galactose metabolism in Nocardioides mesophilus

Class: Carbohydrate metabolism. Proteins placed by automatic annotation (unreviewed entries).

Member: UDP-glucose 4-epimerase (EC 5.1.3.2). Genes: galE (H9L09_20265, A0A7G9RAW6), galE (H9L09_02575, A0A7G9RCP5)
  UDP-alpha-D-glucose = UDP-alpha-D-galactose [RHEA:22168]
